Organism: Ganoderma sinense ZZ0214-1. Proteins placed by automatic annotation (unreviewed entries).

Sub-pathway: acetoacetyl-CoA from succinyl-CoA
Step 1 of 1: 3-oxoacid CoA-transferase (EC 2.8.3.5). Genes: GSI_13925 (A0A2G8RRP3), GSI_13926 (A0A2G8RRQ1)
  a 3-oxo acid + succinyl-CoA = a 3-oxoacyl-CoA + succinate [RHEA:24564]

Pathway: succinyl-CoA degradation (ketone metabolism) in Ganoderma sinense ZZ0214-1.
